A KEGG organism pathway
Organism: Sphingobium fuliginis KK22 (Prokaryotes > Bacteria > Alphaproteobacteria > Sphingobium)
Genes are placed on KEGG's reference pathway by orthology. The organism may not use every step.

Reactions:
- Androstenedione => Androsta-1,4-diene-3,17-dione. Androstenedione + Acceptor <=> Androsta-1,4-diene-3,17-dione + Reduced acceptor (R09884, EC 1.3.99.4). Catalysed by 3-oxosteroid 1-dehydrogenase: H5V43_19015.
- 3-Hydroxy-9,10-secoandrosta-1,3,5(10)-triene-9,17-dione => 3,4-Dihydroxy-9,10-secoandrosta-1,3,5(10)-triene-9,17-dione. 3-Hydroxy-9,10-secoandrosta-1,3,5(10)-triene-9,17-dione + Reduced FMN + Oxygen <=> 3,4-Dihydroxy-9,10-secoandrosta-1,3,5(10)-triene-9,17-dione + FMN + H2O (R09819, EC 1.14.14.12). Catalysed by 3-hydroxy-9,10-secoandrosta-1,3,5(10)-triene-9,17-dione monooxygenase reductase component: H5V43_09835, H5V43_13890, H5V43_17450.
- 3-[(3aS,4S,7aS)-7a-Methyl-1,5-dioxo-octahydro-1H-inden-4-yl]propanoate => 3-[(3aS,4S,7aS)-7a-Methyl-1,5-dioxo-octahydro-1H-inden-4-yl]propanoyl-CoA. ATP + 3-[(3aS,4S,7aS)-7a-Methyl-1,5-dioxo-octahydro-1H-inden-4-yl]propanoate + CoA <=> AMP + Diphosphate + 3-[(3aS,4S,7aS)-7a-Methyl-1,5-dioxo-octahydro-1H-inden-4-yl]propanoyl-CoA (R10769, EC 6.2.1.41). Catalysed by HIP---CoA ligase: H5V43_18870, H5V43_18940.
- 3-[(3aS,4S,5R,7aS)-5-Hydroxy-7a-methyl-1-oxooctahydro-1H-inden-4-yl]-3-oxopropanoyl-CoA => Acetyl-CoA + (3aS,4S,5R,7aS)-5-Hydroxy-7a-methyl-1-oxooctahydro-1H-indene-4-carboxyl-CoA. 3-[(3aS,4S,5R,7aS)-5-Hydroxy-7a-methyl-1-oxooctahydro-1H-inden-4-yl]-3-oxopropanoyl-CoA + CoA <=> (3aS,4S,5R,7aS)-5-Hydroxy-7a-methyl-1-oxooctahydro-1H-indene-4-carboxyl-CoA + Acetyl-CoA (R13479, EC 2.3.1.16). Catalysed by acetyl-CoA acyltransferase: H5V43_03560, H5V43_05155, H5V43_19140, H5V43_21080.
- 9-Carboxy-6-methyl-3,7-dioxononanoyl-CoA => Acetyl-CoA + 7-Carboxy-4-methyl-5-oxoheptanoyl-CoA. 9-Carboxy-6-methyl-3,7-dioxononanoyl-CoA + CoA <=> 7-Carboxy-4-methyl-5-oxoheptanoyl-CoA + Acetyl-CoA (R13483, EC 2.3.1.16). Catalysed by acetyl-CoA acyltransferase: H5V43_03560, H5V43_05155, H5V43_19140, H5V43_21080.
- (2E)-7-Carboxy-4-methyl-5-oxohept-2-enoyl-CoA => 7-Carboxy-3-hydroxy-4-methyl-5-oxoheptanoyl-CoA. (2E)-7-Carboxy-4-methyl-5-oxohept-2-enoyl-CoA + H2O <=> 7-Carboxy-3-hydroxy-4-methyl-5-oxoheptanoyl-CoA (R13485, EC 4.2.1.-). Catalysed by enoyl-CoA hydratase: H5V43_02930.
- Testosterone => Androstenedione. Testosterone + NAD+ <=> Androstenedione + NADH + H+ (R01836, EC 1.1.1.51). Catalysed by 3(or 17)beta-hydroxysteroid dehydrogenase: H5V43_14105.
- Testosterone => Androstenedione. Testosterone + NADP+ <=> Androstenedione + NADPH + H+ (R01838, EC 1.1.1.51). Catalysed by 3(or 17)beta-hydroxysteroid dehydrogenase: H5V43_14105.
- 2-Hydroxy-cis-hex-2,4-dienoate => 4-Hydroxy-2-oxohexanoic acid. 2-Hydroxy-cis-hex-2,4-dienoate + H2O <=> 4-Hydroxy-2-oxohexanoic acid (R05864, EC 4.2.1.132). Catalysed by 2-oxopent-4-enoate/cis-2-oxohex-4-enoate hydratase: H5V43_20655.
- 4-Hydroxy-2-oxohexanoic acid => Pyruvate + Propanal. Propanal + Pyruvate <=> 4-Hydroxy-2-oxohexanoic acid (R05298, EC 4.1.3.43). Catalysed by 4-hydroxy-2-oxovalerate/4-hydroxy-2-oxohexanoate aldolase: dmpG (H5V43_20635).
- Propanal <=> Propanoyl-CoA. Propanal + NAD+ + CoA <=> Propanoyl-CoA + NADH + H+ (R09097, EC 1.2.1.87). Catalysed by acetaldehyde/propanal dehydrogenase: H5V43_20640.
- Epiandrosterone => 5alpha-Androstane-3,17-dione. Epiandrosterone + NAD+ <=> 5alpha-Androstane-3,17-dione + NADH + H+ (R09956, EC 1.1.1.51). Catalysed by 3(or 17)beta-hydroxysteroid dehydrogenase: H5V43_14105.
- Dehydroepiandrosterone => 5-Androstene-3,17-dione. Dehydroepiandrosterone + NAD+ <=> 5-Androstene-3,17-dione + NADH + H+ (R09957, EC 1.1.1.51). Catalysed by 3(or 17)beta-hydroxysteroid dehydrogenase: H5V43_14105.
- 3,24-Dioxocholest-4-en-26-oyl-CoA => Propanoyl-CoA + 3-Oxochol-4-en-24-oyl-CoA. 3,24-Dioxocholest-4-en-26-oyl-CoA + CoA <=> 3-Oxochol-4-en-24-oyl-CoA + Propanoyl-CoA (R13467, EC 2.3.1.16). Catalysed by acetyl-CoA acyltransferase: H5V43_03560, H5V43_05155, H5V43_19140, H5V43_21080.
- 3,22-Dioxochol-4-en-24-oyl-CoA => Acetyl-CoA + 3-Oxopregnene-20-carboxyl-CoA. 3,22-Dioxochol-4-en-24-oyl-CoA + CoA <=> 3-Oxopregnene-20-carboxyl-CoA + Acetyl-CoA (R13471, EC 2.3.1.16). Catalysed by acetyl-CoA acyltransferase: H5V43_03560, H5V43_05155, H5V43_19140, H5V43_21080.

Name of this pathway: Steroid degradation - Sphingobium fuliginis KK22
KEGG pathway sbar00984
Class: Metabolism > Xenobiotics biodegradation and metabolism
